Nucleotide metabolism > purines > catabolism > allantoate amidohydrolase (AAH)
Glycine max, MapMan bin assignment (MapMan store resource 533)

Identifier: 6.1.5.8
Parent bin: Nucleotide metabolism > purines > catabolism

Genes assigned to this bin (2):
- AAH (allantoate amidohydrolase)
- AAH2 (allantoate deiminase 2)
